# Base excision repair - Candidatus Nanopelagicus abundans
KEGG pathway nab03410
Organism: Candidatus Nanopelagicus abundans (Prokaryotes > Bacteria > Actinomycetota > Nanopelagicus)
Projected from a reference pathway through KEGG orthologs, so not all of it need apply to this organism.
Only part of this genome's gene assignments is listed here.
Class: Genetic Information Processing > Replication and repair

[Genes]
* B1sIIB91_03665: deoxyribonuclease IV [K01151; EC 3.1.21.2]
